MapMan bin: Amino acid metabolism > biosynthesis > glutamate family > glutamate-derived amino acids > ornithine > N2-acetylornithine aminotransferase
Species: Sequoiadendron giganteum
Database: MapMan bin assignment (PLAZA 5.0)
Identifier: 4.1.1.1.1.4
Parent bin: Amino acid metabolism > biosynthesis > glutamate family > glutamate-derived amino acids > ornithine

Genes assigned to this bin (2):
- SEGI_11338
- SEGI_34235
